Organism: Neisseria gonorrhoeae FA 1090. Proteins placed by automatic annotation (unreviewed entries).

Sub-pathway: isocitrate from oxaloacetate
Step 1 of 2: citrate synthase (unknown stereospecificity) (EC 2.3.3.16); citrate (Si)-synthase (EC 2.3.3.1). Genes: gltA (NGO_0918, Q5F873)
  oxaloacetate + acetyl-CoA + H2O = citrate + CoA + H(+) [RHEA:16845]
Step 1 of 2: citrate synthase (unknown stereospecificity) (EC 2.3.3.16); citrate (Si)-synthase (EC 2.3.3.1); 2-methylcitrate synthase (EC 2.3.3.5). Genes: NGO_1525 (Q5F6M6)
  oxaloacetate + acetyl-CoA + H2O = citrate + CoA + H(+) [RHEA:16845]
  propanoyl-CoA + oxaloacetate + H2O = (2S,3S)-2-methylcitrate + CoA + H(+) [RHEA:23780]
Step 2 of 2: aconitate hydratase (EC 4.2.1.3); 2-methylisocitrate dehydratase (EC 4.2.1.99). Genes: NGO_1231 (Q5F7E7)
  citrate = D-threo-isocitrate [RHEA:10336]
  (2S,3R)-3-hydroxybutane-1,2,3-tricarboxylate = 2-methyl-cis-aconitate + H2O [RHEA:17941]

Sub-pathway: succinate from succinyl-CoA (ligase route)
Step 1 of 1: succinate--CoA ligase (ADP-forming) (EC 6.2.1.5); succinate--CoA ligase (GDP-forming) (EC 6.2.1.4). Genes: sucD (NGO_0912, Q5F879)
  succinate + ATP + CoA = succinyl-CoA + ADP + phosphate [RHEA:17661]
  GTP + succinate + CoA = succinyl-CoA + GDP + phosphate [RHEA:22120]

Sub-pathway: fumarate from succinate (eukaryal route)
Step 1 of 1: succinate dehydrogenase (EC 1.3.5.1). Genes: NGO_0921 (Q5F870)
  a quinone + succinate = fumarate + a quinol [RHEA:40523]

Sub-pathway: (S)-malate from fumarate
Step 1 of 1: fumarate hydratase (EC 4.2.1.2). Genes: fumC (NGO_1029, Q5F7Y2)
  (S)-malate = fumarate + H2O [RHEA:12460]

Not placed at a step:
Other members. Genes: NGO_0922 (Q5F869)

Pathway: tricarboxylic acid cycle (carbohydrate metabolism) in Neisseria gonorrhoeae FA 1090.
